Regulon: Araha.19457s0003 targets
Species: Arabidopsis halleri
Database: PlantRegMap
Method: promoter motif matches that lie in conserved elements or pass the FunTFBS conservation filter

Targets with a functional binding site (FunTFBS) (2):
Araha.35400s0007, Araha.0525s0006

Targets with a motif in a conserved element (50):
Araha.0111s0001, Araha.0351s0008, Araha.0473s0002, Araha.0783s0005, Araha.0879s0006, Araha.10230s0012, Araha.1101s0004, Araha.11325s0006, Araha.11445s0002, Araha.1197s0010, Araha.1252s0010, Araha.12581s0003, Araha.14933s0005, Araha.15483s0004, Araha.15521s0010, Araha.15521s0011, Araha.1657s0013, Araha.17406s0003, Araha.20392s0011, Araha.20457s0002, Araha.2099s0008, Araha.2287s0003, Araha.24127s0005, Araha.25299s0017, Araha.25299s0018,
Araha.25896s0002, Araha.2592s0001, Araha.2611s0004, Araha.2908s0007, Araha.29465s0002, Araha.29924s0002, Araha.3403s0046, Araha.4203s0004, Araha.4414s0012, Araha.4822s0007, Araha.4847s0001, Araha.4965s0005, Araha.5396s0005, Araha.5421s0002, Araha.6196s0007, Araha.6196s0008, Araha.7254s0008, Araha.7254s0009, Araha.7513s0010, Araha.7743s0001, Araha.7900s0011, Araha.9031s0001, Araha.9041s0001, Araha.9041s0002, Araha.9637s0001
